Organism: Iodidimonas gelatinilytica. Proteins placed by automatic annotation (unreviewed entries).

Sub-pathway: CO(2) and NH(3) from urea (urease route)
Step 1 of 1: urease (EC 3.5.1.5). Genes: ureA (JCM17845_06550, A0A5A7MVS4), ureB (JCM17845_06530, A0A5A7MYB9), ureC (JCM17845_06520, A0A5A7MYE9)
  urea + 2 H2O + H(+) = hydrogencarbonate + 2 NH4(+) [RHEA:20557]

Pathway: urea degradation (nitrogen metabolism) in Iodidimonas gelatinilytica.
